# Photosynthesis > photorespiration > phosphoglycolate phosphatase

Organism: Miscanthus sinensis
Source: MapMan bin assignment (PLAZA 5.0)

Genes assigned to this bin (3):
- Misin12G130600
- Misin11G124300
- Misin16G028300

Identifier: 1.3.1
Parent bin: Photosynthesis > photorespiration
